Organism: Medicago truncatula
Source: MapMan bin assignment (PLAZA 5.0)

Component (2):
Medtr3g092730, Medtr3g092770

Component (1):
Medtr3g089910

MapMan bin: RNA biosynthesis > RNA polymerase II-dependent transcription > transcription elongation > SPT4-SPT5 transcription elongation complex
Identifier: 15.3.5.3
Parent bin: RNA biosynthesis > RNA polymerase II-dependent transcription > transcription elongation
Child terms with annotated genes: RNA biosynthesis > RNA polymerase II-dependent transcription > transcription elongation > SPT4-SPT5 transcription elongation complex > component SPT4 (2); RNA biosynthesis > RNA polymerase II-dependent transcription > transcription elongation > SPT4-SPT5 transcription elongation complex > component SPT5 (1)
